Protein homeostasis > protein quality control > plastidial Hsp70 chaperone system > nucleotide exchange factor (CGE)
Utricularia gibba, MapMan bin assignment (PLAZA 5.0)

Identifier: 19.1.4.3
Parent bin: Protein homeostasis > protein quality control > plastidial Hsp70 chaperone system

Genes assigned to this bin (2):
- unitig_0.g589
- unitig_578.g16297
